Organism: Cocleimonas flava. Proteins placed by automatic annotation (unreviewed entries).

Sub-pathway: AMP from IMP
Step 1 of 2: adenylosuccinate synthase (EC 6.3.4.4). Genes: purA (EV695_3258, A0A4R1F194)
  IMP + L-aspartate + GTP = N(6)-(1,2-dicarboxyethyl)-AMP + GDP + phosphate + 2 H(+) [RHEA:15753]
Step 2 of 2: adenylosuccinate lyase (EC 4.3.2.2). Genes: EV695_3345 (A0A4R1ES94)
  (2S)-2-[5-amino-1-(5-phospho-beta-D-ribosyl)imidazole-4-carboxamido]succinate = 5-amino-1-(5-phospho-beta-D-ribosyl)imidazole-4-carboxamide + fumarate [RHEA:23920]
  N(6)-(1,2-dicarboxyethyl)-AMP = fumarate + AMP [RHEA:16853]

Pathway: AMP biosynthesis via de novo pathway (purine metabolism) in Cocleimonas flava.
